A KEGG organism pathway
Organism: Peromyscus leucopus (white-footed mouse) (Eukaryotes > Animals > Mammals > Rodents)
Genes are placed on KEGG's reference pathway by orthology. The organism may not use every step.

[Reaction sequence 1 (genes listed for only part of it)]
(1) Keratan sulfate => (Gal)2 (GlcNAc)2 (S)3. Reaction R07805. No gene is listed for this step.
(2) (Gal)2 (GlcNAc)2 (S)3 => (Gal)2 (GlcNAc)2 (S)2. G01945 + H2O <=> G01977 + Sulfate (R07806, EC 3.1.6.4). Catalysed by N-acetylgalactosamine-6-sulfatase: Galns (114700977).
(3) (Gal)2 (GlcNAc)2 (S)2 => (Gal)1 (GlcNAc)2 (S)2. G01977 + H2O <=> G13073 + D-Galactose (R07807, EC 3.2.1.23). Catalysed by beta-galactosidase: Glb1 (114709243).
(4) (Gal)1 (GlcNAc)2 (S)2 => (Gal)1 (GlcNAc)2 (S)1. G13073 + H2O <=> G13074 + Sulfate (R07808, EC 3.1.6.14). Catalysed by N-acetylglucosamine-6-sulfatase: Gns (114693295).
(5) (Gal)1 (GlcNAc)2 (S)1 => (Gal)1 (GlcNAc)1 (S)1. G13074 + H2O <=> G01391 + N-Acetyl-D-glucosamine (R07809, EC 3.2.1.52). Catalysed by hexosaminidase: Hexb (114694692), Hexa (114708920).
- Alternative to steps 4-5: (Gal)1 (GlcNAc)2 (S)2 => (Gal)1 (GlcNAc)1 (S)1. G13073 + H2O <=> G01391 + N-Acetyl-D-glucosamine 6-sulfate (R07810, EC 3.2.1.52). Catalysed by hexosaminidase: Hexb, Hexa.

[Reaction sequence 2 (genes listed for only part of it)]
(1) Dermatan sulfate => (GalNAc)2 (GlcA)1 (LIdoA)1 (S)3. Reaction R07820. No gene is listed for this step.
(2) (GalNAc)2 (GlcA)1 (LIdoA)1 (S)3 => (GalNAc)2 (GlcA)1 (LIdoA)1 (S)2. G13041 + H2O <=> G13042 + Sulfate (R07821, EC 3.1.6.13). Catalysed by iduronate 2-sulfatase: Ids (114688017).
(3) (GalNAc)2 (GlcA)1 (LIdoA)1 (S)2 => (GalNAc)2 (GlcA)1 (S)2. G13042 + H2O <=> G12336 + L-Iduronic acid (R07822, EC 3.2.1.76). Catalysed by L-iduronidase: Idua (114691844).
(4) (GalNAc)2 (GlcA)1 (S)2 => (GalNAc)2 (GlcA)1 (S)1. G12336 + H2O <=> G13043 + Sulfate (R07823, EC 3.1.6.12). Catalysed by arylsulfatase B: Arsb (114694634).
(5) (GalNAc)2 (GlcA)1 (S)1 => DWA-2. G13043 + H2O <=> DWA-2 + N-Acetylgalactosamine (R07824, EC 3.2.1.35). Catalysed by hyaluronoglucosaminidase: 114695583, 114695593, 114695618, Hyal1 (114710977), Hyal3 (114710978), Hyal2 (114710989).

[Reaction sequence 3 (genes listed for only part of it)]
(1) Heparan sulfate <=> (GlcA)2 (GlcN)1 (GlcNAc)1 (LIdoA)1 (S)4. Heparan sulfate + H2O <=> Heparan sulfate + G13034 (R07811, EC 3.2.1.166, 3.2.1.-). Catalysed by heparanase: Hpse (114691766); heparanase 2: Hpse2 (114706425).
(2) (GlcA)2 (GlcN)1 (GlcNAc)1 (LIdoA)1 (S)4 => (GlcA)2 (GlcN)1 (GlcNAc)1 (LIdoA)1 (S)3. G13034 + H2O <=> G13035 + Sulfate (R07812, EC 3.1.6.13). Catalysed by iduronate 2-sulfatase: Ids.
(3) (GlcA)2 (GlcN)1 (GlcNAc)1 (LIdoA)1 (S)3 => (GlcA)2 (GlcN)1 (GlcNAc)1 (S)3. G13035 + H2O <=> G13036 + L-Iduronic acid (R07813, EC 3.2.1.76). Catalysed by L-iduronidase: Idua.
(4) (GlcA)2 (GlcN)1 (GlcNAc)1 (S)3 => (GlcA)2 (GlcN)1 (GlcNAc)1 (S)2. Reaction R07814. No gene is listed for this step.
(5) (GlcA)2 (GlcN)1 (GlcNAc)1 (S)2 => (GlcA)2 (GlcNAc)2 (S)2. Acetyl-CoA + G13037 <=> CoA + G13038 (R07815, EC 2.3.1.78). Catalysed by heparan-alpha-glucosaminide N-acetyltransferase: Hgsnat (114681347).
(6) (GlcA)2 (GlcNAc)2 (S)2 => (GlcA)2 (GlcNAc)1 (S)2. G13038 + H2O <=> G13039 + N-Acetyl-D-glucosamine (R07816, EC 3.2.1.50). Catalysed by alpha-N-acetylglucosaminidase: Naglu (114682819).
(7) (GlcA)2 (GlcNAc)1 (S)2 => (GlcA)2 (GlcNAc)1 (S)1. Reaction R07817. No gene is listed for this step.
(8) (GlcA)2 (GlcNAc)1 (S)1 => (GlcA)1 (GlcNAc)1 (S)1. G13040 + H2O <=> G09660 + D-Glucuronate (R07818, EC 3.2.1.31). Catalysed by beta-glucuronidase: Gusb (114693669).
(9) (GlcA)1 (GlcNAc)1 (S)1 => (GlcA)1 (GlcNAc)1. G09660 + H2O <=> G02632 + Sulfate (R07819, EC 3.1.6.14). Catalysed by N-acetylglucosamine-6-sulfatase: Gns.

[Further reactions]
- (GalNAc)2 (GlcA)1 (S)2 => DWA-2. G12336 + H2O <=> DWA-2 + N-Acetylgalactosamine 4-sulfate (R07825, EC 3.2.1.35). Catalysed by hyaluronoglucosaminidase: 114695583, 114695593, 114695618, Hyal1, Hyal3, Hyal2.
- Hyaluronic acid => (GlcA)2 (GlcNAc)2. Hyaluronic acid + H2O <=> Hyaluronic acid + G00526 (R10905, EC 3.2.1.35). Catalysed by hyaluronoglucosaminidase: 114695583, 114695593, 114695618, Hyal1, Hyal3, Hyal2.
- (GlcA)2 (GlcNAc)2 => (GlcA)1 (GlcNAc)2. G00526 + H2O <=> G00711 + D-Glucuronate (R10830, EC 3.2.1.31). Catalysed by beta-glucuronidase: Gusb.

Name of this pathway: Glycosaminoglycan degradation - Peromyscus leucopus (white-footed mouse)
KEGG pathway pleu00531
Class: Metabolism > Glycan biosynthesis and metabolism

[Modules complete in this genome]
- Dermatan sulfate degradation (M00076)
- Chondroitin sulfate degradation (M00077)
- Keratan sulfate degradation (M00079)
